Target: A0A0G2K4S5
Organism: Rattus norvegicus (translated from human by orthology)
Identifier: A0A0G2K4S5

Regulation collected from pathway and interaction resources:
- B2m (Beta-2-microglobulin) activates A0A0G2K4S5 [BioGRID, DIP, HINT, HPRD, IntAct, Lit-BM-17, SPIKE, Wang; PMID 12244049, 17057332, 10975842, 1525820, 8624812, 9660937, 10064069, 10429675, 10435578, 10540345, 10593938, 10601290, 10634787, 10843695, 10850706, 10878370, 11287414, 11323700, 11391001, 11502003, 11544315, 11584024, 11738047, 11823531, 12097420, 12391232, 12411439, 12530975, 12796775, 12897781, 12939341, 1448153, 14555655, 14563323, 14734527, 15004033, 15128805, 15226359, 15494511, 15537658, 15537660, 15583017, 15657948, 15713487, 15718280, 15814707, 15821084, 15837811, 15849183, 16041067, 16081817, 16089503, 16148129, 16186824, 16197958, 16221670, 16275762, 16323248, 16388312, 16455647, 16474394, 16600963, 16702212, 16951352, 16962135, 16963442, 17056715, 17142892, 17259989, 17644531, 17719062, 17825839, 18270323, 18275829, 18332182, 18339401, 18448674, 18540051, 18549801, 18650441, 18836451, 19139173, 19167249, 19177349, 19196958, 19234124, 19307587, 19342659, 19412183, 19542454, 19605354, 19617632, 19655750, 19655751, 19698083, 19955560, 20053942, 20064447, 20064448, 20122941, 20212169, 2038058, 20483993, 20566715, 20616031, 20619457, 20806940, 20831383, 20844028, 20934997, 21124993, 21280120, 21282516, 21538979, 21543847, 21645925, 21795600, 21937447, 21943705, 22019736, 22020283, 22140258, 22160697, 22245737, 22323539, 22343629, 22645359, 22722860, 22952231, 23015716, 23042604, 23161907, 23236061, 23255554, 23521884, 23566939, 23569211, 23678186, 23698002, 23749632, 24018270, 24163410, 24192765, 24196962, 24338476, 24395804, 2450918, 24509977, 24550293, 24550723, 24563253, 24600035, 24759101, 24829406, 24886641, 24990997, 25028510, 25311806, 25348595, 25355921, 25392532, 25452463, 25471691, 25480565, 25505266, 25808313, 25855358, 2594067, 26429912, 26688548, 26748477, 26758806, 26824387, 26917722, 26983786, 27036003, 27045007, 27183386, 27183389, 27238970, 27239036, 27385781, 27638468, 27645996, 27649529, 27738054, 27903649, 28179428, 28218747, 28250417, 28552904, 28572406, 28615212, 28649982, 28686208, 28698575, 28855257, 28903331, 28931605, 28945243, 28972140, 28975614, 29107940, 29209312, 29437277, 29441070, 29531227, 29735483, 29950410, 30053426, 30087171, 30087334, 30315122, 30365927, 30410026, 30575715, 30617019, 30792391, 30930889, 31091334, 31226552, 31273318, 31296658, 31324691, 31396224, 31555277, 31601650, 31690625, 31694909, 31723204, 31740583, 31765434, 31803176, 31811120, 32102902, 32117305, 32161266, 32310221, 32404419, 32518267, 32532817, 32645549, 32807968, 32817371, 32913893, 33074657, 33441440, 33468649, 33521593, 33649166, 33740187, 33846289, 33945786, 33961781, 34006841, 34244493, 34280257, 34321228, 34384783, 34489470, 34506741, 34685626, 34732890, 34857854, 34967442, 35013235, 35108401, 35124005, 35186375, 35255101, 35310951, 35347236, 35379743, 35484264, 35547730, 35587797, 35667438, 35705051, 35840635, 35851311, 35931021, 35948544, 35964029, 35985289, 36115831, 36130828, 36275878, 36302758, 36381658, 36477533, 36593402, 36761745, 36806685, 36897229, 37100770, 37217466, 37296297, 37330172, 37353482, 37490916, 37596268, 37604828, 37661929, 37811811, 37872153, 38039376, 38113889, 38377192, 38684663, 38684865, 38691588, 38742159, 3878413, 7694806, 7862664, 7935798, 8624811, 8805302, 8906788, 8945469, 8955188, 8976183, 9177355, 9586631, 9605335, 9741848, 9878435, 9892618, 9228302, 93026, 25740999, 26186194, 26439010, 16189514]
- Klrd1 acts on A0A0G2K4S5 [HINT, HPRD, Ramilowski2015, SPIKE; PMID 18083576, 18332182, 18448674, 9886400, 14734748, 8046333, 9405670, 9486650, 9815261, 16189514]
- Src (Proto-oncogene tyrosine-protein kinase Src) acts on A0A0G2K4S5 [BEL-Large-Corpus, HPRD, PhosphoPoint, PhosphoSite, SIGNOR, iPTMnet, phosphoELM; PMID 6304688, 6333425, 15212693]
- A6J4J4 acts on A0A0G2K4S5 [SPIKE; PMID 17525332]
- Cd47 acts on A0A0G2K4S5 [Cellinker, Wojtowicz2020; PMID 32822567]
- Erbb2 acts on A0A0G2K4S5 [HINT, HPRD, PhosphoPoint, Ramilowski2015; PMID 10593938]
- Myc (Myc proto-oncogene protein) inhibits A0A0G2K4S5 [SPIKE; PMID 17093053]
- Prkaca acts on A0A0G2K4S5 [HPRD, PhosphoSite, phosphoELM; PMID 6333425]
- Prkar1a acts on A0A0G2K4S5 [HPRD, PhosphoSite, iPTMnet, phosphoELM; PMID 6333425]
- Prkca acts on A0A0G2K4S5 [HPRD, HPRD-phos, PhosphoPoint, PhosphoSite, SIGNOR, iPTMnet, phosphoELM; PMID 2941417]
- Signalling regulators without a cited paper, each inhibits A0A0G2K4S5: A0A8I5Y6P1, Cd80, Cd86, Jun, Rreb1 [Wang]
- Signalling regulators without a cited paper, each activates A0A0G2K4S5: A0A8I5ZN08, A0A8I6A4N8, A0A8I6AEQ7, A0A8I6ANZ6, A6K252, A6KRA3, Fgfr1, Hmbs, Ido1, Ifna1, Ifna4l1, Ifng, Ifnl1, Ifnl3, LOC120103158, LOC120103159, LOC120103164, Lbr, Phgdh, Runx1 [Wang]
- Signalling regulators without a cited paper, each acts on A0A0G2K4S5: Prkcb, Prkcd, Prkce, Prkcg, Prkx [HPRD, PhosphoSite, phosphoELM]
- Rfx1 induces transcription of A0A0G2K4S5 [ExTRI, NTNU.Curated; PMID 10779326, 11258423, 12618906, 15461447, 16166641, 16730065, 8051086, 9118943, 9401005, 9806546]
- A6K2T4 induces transcription of A0A0G2K4S5 [ENCODE-proximal, ExTRI, HTRI, HTRIdb, NTNU.Curated, DoRothEA confidence D; PMID 10779326, 11258423, 12618906, 12697811, 14678199, 17611194, 8717517, 9401005, 9806546]
- Rfxank induces transcription of A0A0G2K4S5 [ExTRI, NTNU.Curated; PMID 10779326, 11258423, 12215433, 12618906, 16166641, 16236793, 7935401, 9806546]
- Irf1 induces transcription of A0A0G2K4S5 [ARACNe-GTEx, DoRothEA-A, ExTRI, HOCOMOCO, HTRI, HTRIdb, JASPAR, TRRUST, DoRothEA confidence A; PMID 11087747, 11777545, 14530341, 19428110, 19758196, 8990383, 9858567]
- Myc (Myc proto-oncogene protein) activates (majority of sources) or inhibits A0A0G2K4S5 [ExTRI, GEREDB, NTNU.Curated, SIGNOR, TRRUST, DoRothEA confidence D; PMID 1396976, 17637797, 8206526, 8530149, 9839551]
- Rfxap induces transcription of A0A0G2K4S5 [ExTRI, NTNU.Curated; PMID 10779326, 11258423, 12618906, 9118943, 9806546]
- A0A8I6AMA1 inhibits (majority of sources) or activates A0A0G2K4S5 [ExTRI, GEREDB, NTNU.Curated, TRRUST, DoRothEA confidence D; PMID 1991301, 8428579, 8895520]
- Nfya induces transcription of A0A0G2K4S5 [NTNU.Curated; PMID 10779326, 16730065, 8051086]
- Rela induces transcription of A0A0G2K4S5 [ExTRI, TRRUST, DoRothEA confidence D; PMID 10845913, 12574356, 19428110]
- Creb1 (Cyclic AMP-responsive element-binding protein 1) induces transcription of A0A0G2K4S5 [NTNU.Curated, RegNetwork, TRED, DoRothEA confidence D; PMID 15461447, 16730065]
- Foxp3 induces transcription of A0A0G2K4S5 [ExTRI, HTRIdb, NTNU.Curated; PMID 24523508, 20554955]
- A0A0G2JSI8 regulates transcription of A0A0G2K4S5 [DoRothEA-reviews, DoRothEA confidence A; PMID 17721441]
- A0A8I6AJP7 represses transcription of A0A0G2K4S5 [GOA; PMID 1460054]
- A6HC66 regulates transcription of A0A0G2K4S5 [HTRIdb; PMID 19828020]
- A6JP69 induces transcription of A0A0G2K4S5 [TRRUST, DoRothEA confidence D; PMID 1409593]
- A6K9B6 represses transcription of A0A0G2K4S5 [TRRUST, DoRothEA confidence D; PMID 23592762]
- Gata1 (Erythroid transcription factor) induces transcription of A0A0G2K4S5 [ExTRI, GEREDB, NTNU.Curated; PMID 15226423]
- Hsf1 induces transcription of A0A0G2K4S5 [ExTRI, HOCOMOCO, JASPAR, TRRUST, DoRothEA confidence C; PMID 11005379]
- Pgr induces transcription of A0A0G2K4S5 [ExTRI, NTNU.Curated; PMID 16684846]
- Ppara (Peroxisome proliferator-activated receptor alpha) induces transcription of A0A0G2K4S5 [ExTRI, NTNU.Curated; PMID 11861426]
- Rreb1 represses transcription of A0A0G2K4S5 [ExTRI, NTNU.Curated; PMID 19890057]
- Sp1 (Transcription factor Sp1) induces transcription of A0A0G2K4S5 [RegNetwork, TRED, TRRUST, DoRothEA confidence A; PMID 11137218]
- Yy1 induces transcription of A0A0G2K4S5 [ExTRI, GEREDB, NTNU.Curated; PMID 11132148]
- Binding partners, no direction known: A0A023ILQ2 [HPRD, SPIKE; PMID 9103419, 9551969, 16189514]; A0A0G2K4S5 [BioGRID, DIP, HINT, HPRD, IntAct, SPIKE; PMID 12874224, 18550825, 10843695, 11391001, 12391232, 12411439, 12853576, 14563323, 15128805, 1525820, 15537658, 15814707, 16186824, 16323248, 16388312, 16455647, 16962135, 17353931, 17719062, 17825839, 18332182, 18339401, 18448674, 19139173, 19167249, 19307587, 19412183, 19617632, 19655750, 19655751, 19955560, 20053942, 20064447, 20122941, 20483993, 20619457, 20806940, 20831383, 21282516, 21538979, 21645925, 21937447, 22140258, 22160697, 22245737, 22952231, 23015716, 23042604, 23678186, 23698002, 24192765, 24338476, 24395804, 24829406, 25348595, 25808313, 26429912, 26917722, 27183389, 27239036, 27385781, 27903649, 28250417, 28945243, 28972140, 28975614, 29209312, 29735483, 30087171, 30087334, 30365927, 30930889, 31555277, 31765434, 32102902, 32161266, 32518267, 32645549, 33074657, 33649166, 33945786, 33961781, 34006841, 34321228, 34384783, 34489470, 34506741, 35013235, 35255101, 35347236, 35379743, 35547730, 35705051, 35840635, 35931021, 36302758, 36381658, 37490916, 37661929, 37872153, 38039376, 38113889, 38684663, 38684865, 38742159, 3878413, 7694806, 9531263, 9605335, 9660937, 9878435, 10190906, 15670976, 8617928, 8760804, 22802125, 28348268, 17145710]; A0A8I5ZJI4 [BioGRID, HINT, HPRD, SPIKE; PMID 11502003, 21815906, 32532817, 37100770, 16189514]; A0A8I5ZXB3 [BioGRID, HINT, HPRD, SPIKE; PMID 11502003, 21815906, 32532817, 37100770, 16189514]; A0A8I6A2T7 [HPRD, SPIKE; PMID 16169070, 17145710]; A0A8I6GK28 [BioGRID, HINT, HPRD, SPIKE; PMID 11502003, 21815906, 32532817, 37100770, 16189514]; A0A8J8XB15 [HINT, IntAct, SPIKE; PMID 17353931, 33961781, 17145710]; A0A8J8YPS9 [HINT, IntAct, SPIKE; PMID 17353931, 33961781, 17145710]; Alk [HINT, SPIKE; PMID 29441070, 17145710]; Arhgef4 [SPIKE; PMID 20936779]; Atf7ip [HPRD, SPIKE; PMID 15231748]; Bcap31 [BioGRID, HPRD, Lit-BM-17; PMID 17056546, 11163199, 19342655]; Calr [BioGRID, DIP, HPRD, SPIKE; PMID 9427624, 8769474, 16189514]; Copb1 [HPRD, SPIKE; PMID 12582157, 16713569]; D3ZS82 [BioGRID, HINT, HPRD, SPIKE; PMID 11502003, 21815906, 32532817, 37100770, 16189514]; Derl1 [BioGRID, HPRD; PMID 15215855, 21245296]; E9PTZ9 [HINT, IntAct, SPIKE; PMID 17353931, 33961781, 17145710]; F1LQF2 [HINT, IntAct, SPIKE; PMID 17353931, 33961781, 17145710]; F7EQP4 [HPRD, SPIKE; PMID 9103419, 16189514]; Hspa5 [BioGRID, HPRD; PMID 7957306]; Magea10-ps5 [BioGRID, HINT, HPRD, SPIKE; PMID 11502003, 21815906, 32532817, 37100770, 16189514]; Magea4 [BioGRID, HINT, HPRD, SPIKE; PMID 11502003, 21815906, 32532817, 37100770, 16189514]; Mt-co2 [HINT, SPIKE; PMID 17353931, 22722860, 17145710]; Pdia3 [HINT, HPRD, SPIKE; PMID 17467700, 35948544, 9545232, 16189514]; RT1-A2 [HINT, IntAct, SPIKE; PMID 17353931, 33961781, 17145710]; RT1-CE11 [HINT, IntAct, SPIKE; PMID 17353931, 33961781, 17145710]; Tapbp [HINT, HPRD, IntAct, KEGG, Lit-BM-17, Wang; PMID 24163410, 29107940, 33961781, 35948544, 36115831, 8769474, 26439010]